One subsystem of EMBL GEMs Thermosulfidibacter takaii ABI70S6, a genome-scale metabolic model of Thermosulfidibacter takaii ABI70S6: 12 reactions and 9 genes.
The model file names no subsystems; reactions are grouped by the subsystem or pathway that their identifiers have in BiGG, VMH, KEGG or MetaCyc, so a group may be only a fragment of its pathway.

1. Murein D,D-endopeptidase (murein4px4px4p) (periplasm)
   H2O + Three disacharide linked murein units (tetrapeptide crosslinked tetrapeptide (A2pm->D-ala) & tetrapeptide corsslinked tetrapeptide (A2pm->D-ala)) (middle of chain) → Three disacharide linked murein units (tetrapeptide crosslinked tetrapeptide (A2pm->D-ala), one uncrosslinked tetrapaptide) (middle of chain)  (periplasm)

2. Murein lytic transglycosylase (murein4px4p4p) (periplasm)
   Three disacharide linked murein units (tetrapeptide crosslinked tetrapeptide (A2pm->D-ala), one uncrosslinked tetrapaptide) (middle of chain) → N-Acetyl-D-glucosamine(anhydrous)N-Acetylmuramyl-tetrapeptide + Two disacharide linked murein units, tetrapeptide corsslinked tetrapeptide (A2pm->D-ala) (middle of chain)  (periplasm)
   Genes: WP_068550042.1 or WP_083498584.1 or WP_083498607.1

3. N-Acetyl-D-glucosamine(anhydrous)N-Acetylmuramyl-tetrapeptide amidase (periplasm)
   N-Acetyl-D-glucosamine(anhydrous)N-Acetylmuramyl-tetrapeptide + H2O → L-alanine-D-glutamate-meso-2,6-diaminoheptanedioate-D-alanine + N-Acetyl-D-glucosamine(anhydrous)N-Acetylmuramic acid  (periplasm)
   Genes: WP_068549617.1

4. Murein D,D-endopeptidase (murein4px4p) (periplasm)
   H2O + Two disacharide linked murein units, tetrapeptide corsslinked tetrapeptide (A2pm->D-ala) (middle of chain) → Two linked disacharide tetrapeptide murein units (uncrosslinked, middle of chain)  (periplasm)

5. Murein lytic transglycosylase (murein4p4p) (periplasm)
   Two linked disacharide tetrapeptide murein units (uncrosslinked, middle of chain) → 2 N-Acetyl-D-glucosamine(anhydrous)N-Acetylmuramyl-tetrapeptide  (periplasm)
   Genes: WP_068550042.1 or WP_083498584.1 or WP_083498607.1

6. Murein L,D-endopeptidase (murein3px3p) (periplasm)
   H2O + Two disacharide linked murein units, tripeptide crosslinked tripeptide (A2pm->A2pm) (middle of chain) → Two linked disacharide tripeptide murein units (uncrosslinked, middle of chain)  (periplasm)
   Genes: WP_068549239.1 or WP_068549556.1 or WP_068550383.1 or WP_068550628.1 or WP_070098533.1

7. Murein lytic transglycosylase (murein3p3p) (periplasm)
   Two linked disacharide tripeptide murein units (uncrosslinked, middle of chain) → 2 N-Acetyl-D-glucosamine(anhydrous)N-Acetylmuramyl-tripeptide  (periplasm)
   Genes: WP_068550042.1 or WP_083498584.1 or WP_083498607.1

8. N-Acetyl-D-glucosamine(anhydrous)N-Acetylmuramyl-tripeptide amidase (periplasm)
   N-Acetyl-D-glucosamine(anhydrous)N-Acetylmuramyl-tripeptide + H2O → L-alanine-D-glutamate-meso-2,6-diaminoheptanedioate + N-Acetyl-D-glucosamine(anhydrous)N-Acetylmuramic acid  (periplasm)
   Genes: WP_068549617.1

9. Tripeptide (LalaDgluMdap) transport via ABC system (periplasm)
   ATP [cytosol] + H2O [cytosol] + L-alanine-D-glutamate-meso-2,6-diaminoheptanedioate [periplasm] → L-alanine-D-glutamate-meso-2,6-diaminoheptanedioate [cytosol] + ADP [cytosol] + H+ [cytosol] + Phosphate [cytosol]

10. UDP-N-acetylmuramate:L-alanyl-gamma-D-glutamyl-meso-diaminopimelate ligase
   L-alanine-D-glutamate-meso-2,6-diaminoheptanedioate + ATP + UDP-N-acetylmuramate → ADP + H+ + Phosphate + UDP-N-acetylmuramoyl-L-alanyl-D-gamma-glutamyl-meso-2,6-diaminopimelate  (cytosol)

11. Murein L,D-endopeptidase (murein5px3p) (periplasm)
   H2O + Two disacharide linked murein units, pentapeptide corsslinked tripeptide (A2pm->A2pm) (middle of chain) → Two linked disacharide pentapeptide and tripeptide murein units (uncrosslinked, middle of chain)  (periplasm)
   Genes: WP_068549239.1 or WP_068549556.1 or WP_068550383.1 or WP_068550628.1 or WP_070098533.1

12. Murein lytic transglycosylase (murein4p3p) (periplasm)
   Two linked disacharide tetrapeptide and tripeptide murein units (uncrosslinked, middle of chain) → N-Acetyl-D-glucosamine(anhydrous)N-Acetylmuramyl-tripeptide + N-Acetyl-D-glucosamine(anhydrous)N-Acetylmuramyl-tetrapeptide  (periplasm)
   Genes: WP_068550042.1 or WP_083498584.1 or WP_083498607.1

Subsystem: Murein Recycling